Pathway: Nucleotide excision repair - Sphingomonas xanthus
KEGG pathway sxa03420
Organism: Sphingomonas xanthus (Prokaryotes > Bacteria > Alphaproteobacteria > Sphingomonas)
Derived from the reference map by orthology, which does not show that the pathway is active here.
Class: Genetic Information Processing > Replication and repair

[Genes]
- mfd (FMM02_01385): transcription-repair coupling factor [K03723; EC 5.6.2.4]
- uvrA (FMM02_02045): excinuclease ABC subunit UvrA [K03701]
- uvrB (FMM02_04525): excinuclease ABC subunit UvrB [K03702]
- uvrC (FMM02_10880): excinuclease ABC subunit UvrC [K03703]
- FMM02_08810: AAA family ATPase [K03657; EC 5.6.2.4]
- polA (FMM02_05770): DNA polymerase I [K02335; EC 2.7.7.7]
- ligA (FMM02_04425): NAD-dependent DNA ligase LigA [K01972; EC 6.5.1.2]
